UDP-N-acetyl-alpha-D-glucosamine biosynthesis in Elaeophora elaphi

Class: Nucleotide-sugar biosynthesis. Proteins placed by automatic annotation (unreviewed entries).

Sub-pathway: N-acetyl-alpha-D-glucosamine 1-phosphate from alpha-D-glucosamine 6-phosphate (route I)
Step 1 of 2: glucosamine-phosphate N-acetyltransferase (EC 2.3.1.4). Genes: A0A0R3S265
  D-glucosamine 6-phosphate + acetyl-CoA = N-acetyl-D-glucosamine 6-phosphate + CoA + H(+) [RHEA:10292]

Not placed at a step:
Other members. Genes: A0A0R3RFR6
